Organism: Physcomitrium patens
Source: MapMan bin assignment (MapMan store resource 542)

Phospholipid transverse translocation (19):
pp3c11_23720v3.1, pp3c11_520v3.1, pp3c15_15520v3.1, pp3c15_18239v3.1, pp3c19_8640v3.1, pp3c1_36000v3.1, pp3c1_6750v3.1, pp3c23_15270v3.1, pp3c23_680v3.1, pp3c2_9840v3.1, pp3c3_18900v3.1, pp3c5_23880v3.1, pp3c5_23890v3.1, pp3c6_12690v3.1, pp3c7_112v3.1, pp3c7_11320v3.1, pp3c7_2800v3.1, pp3c7_3210v3.1, pp3c8_12410v3.1

TGD importer complex (5):
pp3c1_16480v3.1 pp3c12_4060v3.1 pp3c24_4350v3.1 pp3c20_17770v3.1 pp3c3_12480v3.1

Cofactor (1):
pp3c5_25780v3.1

Long-chain acyl-CoA synthetase (2):
pp3c21_9810v3.1, pp3c5_7620v3.1

MapMan bin: Lipid metabolism > lipid trafficking > endoplasmic reticulum-plastid lipid transfer
Identifier: 5.7.3
Parent bin: Lipid metabolism > lipid trafficking
Child terms with annotated genes: Lipid metabolism > lipid trafficking > endoplasmic reticulum-plastid lipid transfer > phospholipid transverse translocation (19); Lipid metabolism > lipid trafficking > endoplasmic reticulum-plastid lipid transfer > TGD lipid importer complex (5); Lipid metabolism > lipid trafficking > endoplasmic reticulum-plastid lipid transfer > lipid trafficking cofactor (TGD5) (1); Lipid metabolism > lipid trafficking > endoplasmic reticulum-plastid lipid transfer > long-chain acyl-CoA synthetase (LACS9) (2)
